One subsystem of Path2Models BMID000000141739, a genome-scale metabolic model of Coprinopsis cinerea (strain Okayama-7 / 130 / ATCC MYA-4618 / FGSC 9003): 26 reactions and 32 genes.
The model assigns no subsystems; reactions are grouped by the KEGG pathway of their KEGG reaction, so a group may be only a fragment of its pathway. Arrows are two-way because the pipeline did not curate directions.

1. oxalosuccinate carboxy-lyase (2-oxoglutarate-forming), EC 1.1.1.41, 1.1.1.42, 4.1.1.-
   H(+) + oxalatosuccinate(3-) <-> CO(2) + 2-oxoglutarate  (intracellular)
   Genes: CC1G_11465 or CC1G_00350 or CC1G_00372

2. R00621, EC 1.2.4.2
   2 H(+) + 2-oxoglutarate + Thiamine diphosphate <-> CO(2) + 3-Carboxy-1-hydroxypropyl-ThPP  (intracellular)
   Genes: CC1G_12439

3. R03316, EC 1.2.4.2
   [Dihydrolipoyllysine-residue succinyltransferase] S-succinyldihydrolipoyllysine + Thiamine diphosphate <-> 3-Carboxy-1-hydroxypropyl-ThPP + Enzyme N6-(lipoyl)lysine  (intracellular)
   Genes: CC1G_12439

4. R03270, EC 1.2.4.1
   H(+) + [Dihydrolipoyllysine-residue acetyltransferase] S-acetyldihydrolipoyllysine + Thiamine diphosphate <-> 2-Hydroxyethyl-ThPP + Enzyme N6-(lipoyl)lysine  (intracellular)
   Genes: CC1G_00368 or CC1G_09082 or CC1G_03453 or CC1G_06806 or CC1G_07310

5. pyruvate:thiamin diphosphate acetaldehydetransferase (decarboxylating), EC 1.2.4.1, 2.2.1.6, 4.1.1.1
   H(+) + H(+) + pyruvate + Thiamine diphosphate <-> CO(2) + 2-Hydroxyethyl-ThPP  (intracellular)
   Genes: CC1G_03453 or CC1G_00368 or CC1G_09082 or CC1G_07393 or CC1G_10573 or CC1G_06806 or CC1G_07310

6. ATP:oxaloacetate carboxy-lyase (transphosphorylating;phosphoenolpyruvate-forming), EC 4.1.1.49
   CO(2) + ADP + phosphoenolpyruvate <-> ATP + oxaloacetate  (intracellular)
   Genes: CC1G_02063

7. acetyl-CoA:oxaloacetate C-acetyltransferase [(pro-S)-carboxymethyl-forming, ADP-phosphorylating], EC 2.3.3.8, 4.1.3.6
   CoA + citrate + ATP <-> acetyl-CoA(4-) + oxaloacetate + ADP + phosphate  (intracellular)
   Genes: CC1G_09654 or CC1G_12964 or CC1G_13502 or CC1G_14401

8. acetyl-CoA:enzyme N6-(dihydrolipoyl)lysine S-acetyltransferase, EC 2.3.1.12
   dihydrolipoylprotein + acetyl-CoA(4-) <-> CoA + [Dihydrolipoyllysine-residue acetyltransferase] S-acetyldihydrolipoyllysine  (intracellular)
   Genes: CC1G_06806 or CC1G_00368 or CC1G_03453 or CC1G_07310 or CC1G_09082

9. acetyl-CoA:oxaloacetate C-acetyltransferase (thioester-hydrolysing), EC 2.3.3.1, 2.3.3.3, 4.1.3.7
   H2O + acetyl-CoA(4-) + oxaloacetate <-> H(+) + CoA + citrate  (intracellular)
   Genes: CC1G_12964 or CC1G_13502 or CC1G_14401 or CC1G_09654

10. citrate hydro-lyase (cis-aconitate-forming), EC 4.2.1.3, 4.2.1.4
   H2O + cis-aconitate(3-) <-> citrate  (intracellular)
   Genes: CC1G_10805 or CC1G_13670

11. pyruvate:ferredoxin 2-oxidoreductase (CoA-acetylating), EC 1.2.7.-, 1.2.7.1
   H(+) + CO(2) + reduced ferredoxin + acetyl-CoA(4-) <-> CoA + oxidized ferredoxin + pyruvate  (intracellular)
   Genes: CC1G_00368 or CC1G_06806 or CC1G_07310 or CC1G_09082

12. 2-oxoglutarate:ferredoxin oxidoreductase (decarboxylating), EC 1.2.7.3
   2 H(+) + CO(2) + 2 reduced ferredoxin + succinyl-CoA(5-) <-> CoA + 2 oxidized ferredoxin + 2-oxoglutarate  (intracellular)
   Genes: CC1G_07310 or CC1G_07689 or CC1G_12439

13. Isocitrate:NAD+ oxidoreductase (decarboxylating), EC 1.1.1.286, 1.1.1.41
   NAD(+) + isocitrate(3-) <-> NADH(2-) + CO(2) + 2-oxoglutarate  (intracellular)
   Genes: CC1G_00350 or CC1G_00372 or CC1G_11465

14. GTP:oxaloacetate carboxy-lyase (adding GTP;phosphoenolpyruvate-forming), EC 4.1.1.32
   H(+) + oxaloacetate + GTP <-> CO(2) + GDP(2-) + phosphoenolpyruvate  (intracellular)
   Genes: CC1G_02063

15. ITP:oxaloacetate carboxy-lyase (adding ITP; phosphoenolpyruvate-forming), EC 4.1.1.32, 4.1.1.49
   H(+) + CO(2) + phosphoenolpyruvate + IDP <-> ITP(3-) + oxaloacetate  (intracellular)
   Genes: CC1G_02063

16. Succinate:CoA ligase (IDP-forming), EC 6.2.1.4
   H(+) + phosphate + IDP + succinyl-CoA(5-) <-> CoA + succinate(2-) + ITP(3-)  (intracellular)
   Genes: CC1G_04425 or CC1G_10272

17. Succinate:CoA ligase (ADP-forming), EC 6.2.1.4, 6.2.1.5
   ADP + phosphate + succinyl-CoA(5-) <-> CoA + succinate(2-) + ATP  (intracellular)
   Genes: CC1G_04425 or CC1G_10272

18. Succinate:CoA ligase (GDP-forming), EC 6.2.1.4
   H(+) + CoA + succinate(2-) + GTP <-> GDP(2-) + phosphate + succinyl-CoA(5-)  (intracellular)
   Genes: CC1G_04425 or CC1G_10272

19. succinyl-CoA:enzyme N6-(dihydrolipoyl)lysine S-succinyltransferase, EC 2.3.1.61
   dihydrolipoylprotein + succinyl-CoA(5-) <-> CoA + [Dihydrolipoyllysine-residue succinyltransferase] S-succinyldihydrolipoyllysine  (intracellular)
   Genes: CC1G_07689 or CC1G_07310 or CC1G_12439

20. Succinate:ubiquinone oxidoreductase, EC 1.3.5.1
   succinate(2-) + Ubiquinone <-> Ubiquinol + fumarate(2-)  (intracellular)
   Genes: CC1G_02650 or CC1G_06084 or CC1G_06197 or CC1G_09250

21. (S)-malate hydro-lyase (fumarate-forming), EC 4.2.1.2
   H2O + fumarate(2-) <-> (S)-malate  (intracellular)
   Genes: CC1G_03627

22. (S)-malate:NAD+ oxidoreductase, EC 1.1.1.299, 1.1.1.37, 1.1.1.38
   H(+) + NADH(2-) + oxaloacetate <-> NAD(+) + (S)-malate  (intracellular)
   Genes: CC1G_06656 or CC1G_09115

23. enzyme N6-(dihydrolipoyl)lysine:NAD+ oxidoreductase, EC 1.8.1.4
   H(+) + NADH(2-) + Enzyme N6-(lipoyl)lysine <-> dihydrolipoylprotein + NAD(+)  (intracellular)
   Genes: CC1G_07310 or CC1G_07689 or CC1G_12439 or CC1G_01195 or CC1G_02992 or CC1G_12062 or CC1G_00368 or CC1G_03453 or CC1G_06806 or CC1G_09082

24. Pyruvate:carbon-dioxide ligase (ADP-forming), EC 6.4.1.1
   pyruvate + ATP + bicarbonate <-> H(+) + oxaloacetate + ADP + phosphate  (intracellular)
   Genes: CC1G_05664

25. Isocitrate:NADP+ oxidoreductase, EC 1.1.1.42
   H(+) + oxalatosuccinate(3-) + NADPH <-> NADP(+) + isocitrate(3-)  (intracellular)
   Genes: CC1G_11465 or CC1G_00350 or CC1G_00372

26. isocitrate hydro-lyase (cis-aconitate-forming), EC 4.2.1.3
   H2O + cis-aconitate(3-) <-> isocitrate(3-)  (intracellular)
   Genes: CC1G_10805 or CC1G_13670

Subsystem: Citrate cycle (TCA cycle)